One subsystem of EMBL GEMs Fodinicurvata sediminis DSM 21159, a genome-scale metabolic model of Fodinicurvata sediminis DSM 21159: 8 reactions and 9 genes.
The model file names no subsystems; reactions are grouped by the subsystem or pathway that their identifiers have in BiGG, VMH, KEGG or MetaCyc, so a group may be only a fragment of its pathway.

reaction | equation | compartment | EC | gene rule | PMID
Agmatine deaminase | Agmatine + H2O => H+ + Ammonium + N-Carbamoylputrescine | cytosol | 3.5.3.12 | WP_081649646.1 | -
N-carbamoylputrescine amidohydrolase | 2 H+ + 2 H2O + N-Carbamoylputrescine => Bicarbonate + Ammonium + Putrescine | cytosol | - | WP_022729371.1 | -
Allantoinase | Allantoin + H2O => Allantoate + H+ | cytosol | 3.5.2.5 | WP_022728309.1 | -
Carbamate kinase | ATP + CO2 + Ammonium <=> ADP + Carbamoyl phosphate + 2 H+ | cytosol | 2.7.2.2 | WP_022728602.1 | -
L-glutamate ferredoxin oxidoreductase | 2-Oxoglutarate + L-Glutamine + 2 H+ + 2 Reduced ferredoxin => 2 L-Glutamate + 2 Oxidized ferredoxin | cytosol | 1.4.7.1 | WP_081649882.1 | -
GLYCL 2 | CO2 + 5,10-Methylenetetrahydrofolate + NADH + Ammonium => Glycine + NAD+ + 5,6,7,8-Tetrahydrofolate | cytosol | 2.1.2.10 | WP_022729736.1 or WP_026989129.1 or WP_051152272.1 | -
Nitric Oxide reductase (cytochrome b) periplasmic | Menaquinol 8 [cytosol] + 2 Nitric oxide [periplasm] => Menaquinone 8 [cytosol] + H2O [periplasm] + Nitrous oxide [periplasm] | several | - | WP_022729086.1 | -
Ureidoglycolate hydrolase | 2 H+ + H2O + (-)-Ureidoglycolate => CO2 + Glyoxylate + 2 Ammonium | cytosol | 3.5.3.19 | - | -

Subsystem: Nitrogen metabolism